Organism: Nonomuraea terrae. Proteins placed by automatic annotation (unreviewed entries).

Sub-pathway: L-cysteine from L-homocysteine and L-serine
Step 1 of 2: cystathionine beta-synthase (EC 4.2.1.22). Genes: E1286_08315 (A0A4R4Z4R6)
  L-homocysteine + L-serine = L,L-cystathionine + H2O [RHEA:10112]

Pathway: L-cysteine biosynthesis (amino-acid biosynthesis) in Nonomuraea terrae.
